Carbohydrate-active enzymes of one genome, by CAZy family (locus or protein name [GenBank protein]).
Glycoside Hydrolases (GH) in 13 proteins; GlycosylTransferases (GT) in 25 proteins; Carbohydrate Esterases (CE) in 2 proteins; Carbohydrate-Binding Modules (CBM) in 5 proteins

GH3
  I926_03165 [AKD37961.1]
GH13
  I926_03485 [AKD38025.1]
GH19
  I926_04060 [AKD38138.1]
GH23
  I926_04770 (MltC) [AKD38280.1]
  I926_02355 [AKD37801.1]
  I926_03295 [AKD37987.1]
GH32
  I926_07630 [AKD38842.1]
GH77
  I926_00395 [AKD37409.1]
GH102
  I926_02515 (MltA) [AKD37833.1]
GH103
  I926_00150 [AKD37360.1]
GHnc
  I926_07305 [AKD38779.1]
GT2
  I926_07865 [AKD38889.1]
  I926_00140 [AKD37358.1]
  I926_00145 [AKD37359.1]
GT5
  I926_00415 (GlgA) [AKD37413.1]
GT8
  I926_06770 (fragment) [AKD38674.1]
GT9
  I926_07650 [AKD38846.1]
  I926_07885 [AKD38893.1]
  I926_07655 [AKD38847.1]
  I926_07945 [AKD38903.1]
GT19
  I926_03630 (LpxB) [AKD38054.1]
GT25
  I926_00130 [AKD37356.1]
  I926_09270 [AKD39164.1]
GT28
  I926_06195 (MurG) [AKD38561.1]
GT30
  I926_07870 [AKD38890.1]
GT32
  I926_06690 [AKD38658.1]
GT35
  I926_00420 [AKD37414.1]
GT51
  I926_00935 [AKD37517.1]
  I926_02365 [AKD37803.1]
  I926_07165 [AKD38753.1]
  I926_09675 [AKD39245.1]
GT52
  I926_00125 [AKD37355.1]
GT119
  I926_04255 [AKD38177.1]
  I926_06200 [AKD38562.1]
GT121
  I926_04525 (fragment) [AKD38231.1]
GT129
  I926_00135 [AKD37357.1]
CE9
  I926_01800 (NagA) [AKD37690.1]
CE11
  I926_06165 (LpxC) [AKD38555.1]
CBM48+GH13
  I926_00405 [AKD37411.1]
  I926_00400 [AKD37410.1]
CBM50
  I926_03750 [AKD38078.1]
CBM50+CBM50
  I926_08190 [AKD38950.1]
  I926_09130 [AKD39136.1]

This is Pasteurella multocida subsp. multocida OH4807.